Organism: Homo sapiens
Evidence: text mining, prediction, high-throughput screens or automatic expansion of pathway diagrams; not curated as such by hand

Text-mined or predicted regulation:
Transcription factors without a cited paper, each regulates transcription of [this gene product]: CEBPA [JASPAR, PAZAR, DoRothEA confidence C]; CTCF, E2F1, E2F4, EGR1, FOXA1, GATA2, GATA3, RUNX1, STAT1, TFAP2C [PAZAR, DoRothEA confidence D]; DUX4 [ReMap, DoRothEA confidence D]; EP300, JUN [ENCODE-distal]; FOS [ENCODE-distal, PAZAR, DoRothEA confidence D]

Target: HECTD2
Identifier: Q5U5R9
Protein name: Probable E3 ubiquitin-protein ligase HECTD2